A KEGG organism pathway
Organism: Papio anubis (olive baboon) (Eukaryotes > Animals > Mammals > Primates)
Projected from a reference pathway through KEGG orthologs, so not all of it need apply to this organism.

Reactions:
2-Aminoethylphosphonate => CMP-2-aminoethylphosphonate. CTP + 2-Aminoethylphosphonate <=> Diphosphate + CMP-2-aminoethylphosphonate (R04247, EC 2.7.7.14). Catalysed by ethanolamine-phosphate cytidylyltransferase: PCYT2 (101005477).
CMP-2-aminoethylphosphonate => Diacylglyceryl-2-aminoethylphosphonate. CMP-2-aminoethylphosphonate + 1,2-Diacyl-sn-glycerol <=> CMP + Diacylglyceryl-2-aminoethylphosphonate (R04920, EC 2.7.8.1). Catalysed by ethanolaminephosphotransferase: SELENOI (101017659); choline/ethanolamine phosphotransferase: CEPT1 (101026847).
N-Trimethyl-2-aminoethylphosphonate => CMP-N-trimethyl-2-aminoethylphosphonate. CTP + N-Trimethyl-2-aminoethylphosphonate <=> Diphosphate + CMP-N-trimethyl-2-aminoethylphosphonate (R02590, EC 2.7.7.15). Catalysed by choline-phosphate cytidylyltransferase: PCYT1B (101007668), PCYT1A (101026278).
CMP-N-trimethyl-2-aminoethylphosphonate => Diacylglyceryl-N-trimethyl-2-aminoethylphosphonate. CMP-N-trimethyl-2-aminoethylphosphonate + 1,2-Diacyl-sn-glycerol <=> CMP + Diacylglyceryl-N-trimethyl-2-aminoethylphosphonate (R04922, EC 2.7.8.2). Catalysed by diacylglycerol cholinephosphotransferase: CHPT1 (101006905); choline/ethanolamine phosphotransferase: CEPT1.

This pathway is Phosphonate and phosphinate metabolism - Papio anubis (olive baboon).
KEGG pathway panu00440
Class: Metabolism > Metabolism of other amino acids

Natural products containing carbon-phosphorous bonds, so-called C-P compounds, are derivatives of phosphonate and phosphinate with substitution of alkyl group for hydrogen of phosphorus-hydrogen bonds. C-P compounds have been found in many organisms, but only protists and bacteria, mostly Actinobacteria, have biosynthetic capacity. A common reaction in the biosynthetic pathway is C-P bond forming reaction from phosphoenolpyruvate (PEP) to phosphonopyruvate (PnPy) catalyzed by PEP phosphomutase. 2-Aminoethylphosphonate (AEP) is the most abundant C-P compound in the natural world. AEP derivatives include phosphonoprotein, phosphonoglycan, and phosphonolipid. Other known C-P compounds are bioactive substances used in medicine (antibiotics) and agriculture (herbicide) such as fosfomycin, FR-33289, rhizocticin, and bialaphos.
